# NKX6-3
Organism: Homo sapiens
Evidence: text mining, prediction, high-throughput screens or automatic expansion of pathway diagrams; not curated as such by hand
Identifier: A6NJ46
Protein name: Homeobox protein Nkx-6.3

Text-mined or predicted regulation:
1. Transcription factors without a cited paper, each regulates transcription of NKX6-3: CTCF, EGR1, FOXA1 [PAZAR, DoRothEA confidence D]

Intercellular roles and location: intracellular